Gut microbiome atlas model msp_0685: Pantothenate and CoA biosynthesis
Organism: unclassified Clostridiales 2 (metagenomic species pangenome msp_0685)
8 reactions.
The model file names no subsystems; reactions are grouped by the subsystem or pathway that their identifiers have in BiGG, VMH, KEGG or MetaCyc, so a group may be only a fragment of its pathway.

1. (R)-Pantoate:NADP+ 2-oxidoreductase (rxn01790), EC 1.1.1.169
   NADPH + H+ + 2-Dehydropantoate → NADP + Pantoate  (cytosol)

2. ATP:pantothenate 4'-phosphotransferase (rxn02128), EC 2.7.1.33, 2.7.1.34
   ATP + Pantetheine → ADP + Phosphopantetheine  (cytosol)

3. ATP:pantetheine-4'-phosphate adenylyltransferase (rxn02175), EC 2.7.7.3
   ATP + Phosphopantetheine ⇌ PPi + Dephospho-CoA  (cytosol)

4. ATP:dephospho-CoA 3'-phosphotransferase (rxn00100), EC 2.7.1.24
   ATP + Dephospho-CoA → ADP + CoA  (cytosol)

5. ATP:pantothenate 4'-phosphotransferase (rxn03047), EC 2.7.1.33
   ATP + N-Pantothenoylcysteine ⇌ ADP + (R)-4'-Phosphopantothenoyl-L-cysteine  (cytosol)

6. N-[(R)-4'-Phosphopantothenoyl]-L-cysteine carboxy-lyase (rxn02341), EC 4.1.1.36
   H+ + (R)-4'-Phosphopantothenoyl-L-cysteine → CO2 + Phosphopantetheine  (cytosol)

7. CoA:apo-[acyl-carrier-protein] pantetheinephosphotransferase (rxn06023), EC 2.7.8.7
   CoA + apo-ACP → Adenosine 3-5-bisphosphate + ACP  (cytosol)

8. ATP:pantothenate 4'-phosphotransferase (rxn12510), EC 2.7.1.33
   ATP + PAN → ADP + 4-phosphopantothenate  (cytosol)